Rspo4
Organism: Rattus norvegicus (translated from human by orthology)
Evidence: text mining, prediction, high-throughput screens or automatic expansion of pathway diagrams; not curated as such by hand
Identifier: D4ACX0

Text-mined or predicted regulation:
Transcription factors without a cited paper, each regulates transcription of Rspo4: A0A8I5ZMQ8, Egr1, Esr1, Ets1, Fos, Foxa1, Gata2, Gata3, Hnf4a, Prdm14 [PAZAR, DoRothEA confidence D]